One subsystem of Gut microbiome atlas model msp_0793, a genome-scale metabolic model of unclassified Clostridiales Family XIII. Incertae Sedis (metagenomic species pangenome msp_0793): 13 reactions.
The model file names no subsystems; reactions are grouped by the subsystem or pathway that their identifiers have in BiGG, VMH, KEGG or MetaCyc, so a group may be only a fragment of its pathway.

1. 2-Hydroxybutane-1,2,4-tricarboxylate 2-oxoglutarate-lyase, EC 2.3.3.14, 4.1.3.21
   H2O + Acetyl-CoA + 2-Oxoglutarate → CoA + H+ + Homocitrate  (cytosol)

2. L-2-Aminoadipate:2-oxoglutarate aminotransferase, EC 2.6.1.39
   2-Oxoglutarate + L-2-Aminoadipate ⇌ L-Glutamate + 2-Oxoadipate  (cytosol)

3. Acetyl-L,L-diaminopimelate aminotransferase, EC 2.6.1.-
   2-Oxoglutarate + N-acetyl-LL-2,6-diaminopimelate ⇌ L-Glutamate + L-2-Acetamido-6-oxopimelate  (cytosol)

4. N-Succinyl-L-2,6-diaminoheptanedioate:2-ocoglytarate, EC 2.6.1.17
   2-Oxoglutarate + N-Succinyl-L-2,6-diaminopimelate ⇌ L-Glutamate + N-Succinyl-L-2-amino-6-oxopimelate  (cytosol)

5. Acetyl-CoA:L-2,3,4,5-tetrahydrodipicolinate N2-acetyltransferase, EC 2.3.1.89
   H2O + Acetyl-CoA + tetrahydrodipicolinate ⇌ CoA + L-2-Acetamido-6-oxopimelate  (cytosol)

6. N6-Acetyl-LL-2,6-diaminoheptanedioate amidohydrolase, EC 3.5.1.47
   H2O + N-acetyl-LL-2,6-diaminopimelate → Acetate + LL-2,6-Diaminopimelate  (cytosol)

7. N-Succinyl-LL-2,6-diaminoheptanedioate amidohydrolase, EC 3.5.1.18
   H2O + N-Succinyl-L-2,6-diaminopimelate ⇌ Succinate + LL-2,6-Diaminopimelate  (cytosol)

8. LL-2,6-Diaminoheptanedioate 2-epimerase, EC 5.1.1.7
   LL-2,6-Diaminopimelate ⇌ meso-2,6-Diaminopimelate  (cytosol)

9. meso-2,6-Diaminoheptanedioate carboxy-lyase, EC 4.1.1.20
   H+ + meso-2,6-Diaminopimelate → CO2 + L-Lysine  (cytosol)

10. UDP-N-acetylmuramoyl-L-alanyl-D-glutamate:meso-2,6-, EC 6.3.2.13
   ATP + meso-2,6-Diaminopimelate + UDP-N-acetylmuramoyl-L-alanyl-D-glutamate → ADP + Phosphate + H+ + UDP-N-acetylmuramoyl-L-alanyl-D-gamma-glutamyl-meso-2-6-diaminopimelate  (cytosol)

11. UDP-N-acetylmuramoyl-L-alanyl-D-glutamyl-meso-2,6-, EC 6.3.2.10, 6.3.2.15
   ATP + Ala-Ala + UDP-N-acetylmuramoyl-L-alanyl-D-gamma-glutamyl-meso-2-6-diaminopimelate → ADP + Phosphate + H+ + UDP-N-acetylmuramoyl-L-alanyl-D-glutamyl-6-carboxy-L-lysyl-D-alanyl- D-alanine  (cytosol)

12. 2,3,4,5-Tetrahydrodipicolinate:NAD+ oxidoreductase, EC 1.3.1.26
   NAD + tetrahydrodipicolinate ⇌ NADH + H+ + Dihydrodipicolinate  (cytosol)

13. 2,3,4,5-Tetrahydrodipicolinate:NADP+ oxidoreductase, EC 1.3.1.26
   NADP + tetrahydrodipicolinate ⇌ NADPH + H+ + Dihydrodipicolinate  (cytosol)

Subsystem: Lysine biosynthesis